Galactose metabolism in Cutibacterium avidum ATCC 25577

Class: Carbohydrate metabolism. Proteins placed by automatic annotation (unreviewed entries).

Member: UDP-glucose 4-epimerase (EC 5.1.3.2). Genes: galE (HMPREF9153_1114, G4CX57)
  UDP-alpha-D-glucose = UDP-alpha-D-galactose [RHEA:22168]
